Photosynthesis > photorespiration > hydroxypyruvate reductase activities > peroxisomal hydroxypyruvate reductase (HPR1)
Hordeum vulgare, MapMan bin assignment (PLAZA 5.0)

Identifier: 1.3.6.1
Parent bin: Photosynthesis > photorespiration > hydroxypyruvate reductase activities

Genes assigned to this bin (1):
- Horvu_MOREX_Un01G000400
